Valine, leucine and isoleucine degradation in Alkaliphilus oremlandii OhILAs
Subsystem of EMBL GEMs Alkaliphilus oremlandii OhILAs, a genome-scale metabolic model of Alkaliphilus oremlandii OhILAs. It holds 4 reactions and 1 gene.
The model file names no subsystems; reactions are grouped by the subsystem or pathway that their identifiers have in BiGG, VMH, KEGG or MetaCyc, so a group may be only a fragment of its pathway.

reaction | equation | compartment | EC | gene rule | PMID
2 Methylprop 2 enoyl CoA  2 Methylbut 2 enoyl CoA | H2O + Trans-2-Methylbut-2-enoyl-CoA <=> (S)-3-Hydroxy-2-methylbutyryl-CoA | cytosol | 4.2.1.17 | - | -
3 hydroxyacyl CoA dehydrogenase  2 Methylacetoacetyl CoA | NAD+ + (S)-3-Hydroxy-2-methylbutyryl-CoA <=> H+ + NADH + 2-Methyl-3-acetoacetyl-CoA | cytosol | 1.1.1.35 | - | -
2-Methylacetyl-CoA thiolase | CoA + 2-Methyl-3-acetoacetyl-CoA => Acetyl-CoA + Propanoyl-CoA | cytosol | 2.3.1.9 | WP_012157969.1 | -
2-oxoisovalerate dehydrogenase (acylating; 3-methyl-2-oxopentanoate) | (S)-3-Methyl-2-oxopentanoate + CoA + NAD+ => CO2 + NADH + 2-Methylbutanoyl-CoA | cytosol | 1.2.1.25 | - | -